A KEGG organism pathway
Organism: Microcystis viridis (Prokaryotes > Bacteria > Cyanobacteriota > Microcystis)
Derived from the reference map by orthology, which does not show that the pathway is active here.

## Reaction sequence 1
1. CO2 + D-Ribulose 1,5-bisphosphate => 3-Phospho-D-glycerate. D-Ribulose 1,5-bisphosphate + CO2 + H2O <=> 2 3-Phospho-D-glycerate (R00024, EC 4.1.1.39). Catalysed by ribulose-bisphosphate carboxylase large chain: rbcL (myaer102_21270); ribulose-bisphosphate carboxylase small chain: rbcS (myaer102_21250).
2. 3-Phospho-D-glycerate => 3-Phospho-D-glyceroyl phosphate. ATP + 3-Phospho-D-glycerate <=> ADP + 3-Phospho-D-glyceroyl phosphate (R01512, EC 2.7.2.3). Catalysed by phosphoglycerate kinase: pgk (myaer102_17930).
3. 3-Phospho-D-glyceroyl phosphate => D-Glyceraldehyde 3-phosphate. D-Glyceraldehyde 3-phosphate + Orthophosphate + NAD+ <=> 3-Phospho-D-glyceroyl phosphate + NADH + H+ (R01061, EC 1.2.1.12, 1.2.1.59). Catalysed by glyceraldehyde 3-phosphate dehydrogenase (phosphorylating): myaer102_10130; glyceraldehyde-3-phosphate dehydrogenase (NAD(P)+) (phosphorylating): myaer102_01830. Alternatively: D-Glyceraldehyde 3-phosphate + Orthophosphate + NADP+ <=> 3-Phospho-D-glyceroyl phosphate + NADPH + H+ (R01063, EC 1.2.1.59). Catalysed by glyceraldehyde-3-phosphate dehydrogenase (NAD(P)+) (phosphorylating): myaer102_01830.
4. D-Glyceraldehyde 3-phosphate <=> Glycerone phosphate (R01015, EC 5.3.1.1). Catalysed by triosephosphate isomerase (TIM): tpi (myaer102_45460).
5. D-Glyceraldehyde 3-phosphate + Glycerone phosphate => D-Fructose 1,6-bisphosphate. D-Fructose 1,6-bisphosphate <=> Glycerone phosphate + D-Glyceraldehyde 3-phosphate (R01068, EC 4.1.2.13). Catalysed by fructose-bisphosphate aldolase, class II: fbaA (myaer102_07750).
6. D-Fructose 1,6-bisphosphate => D-Fructose 6-phosphate. D-Fructose 1,6-bisphosphate + H2O <=> D-Fructose 6-phosphate + Orthophosphate (R00762, EC 3.1.3.11). Catalysed by fructose-1,6-bisphosphatase I: fbp (myaer102_00900); fructose-1,6-bisphosphatase II / sedoheptulose-1,7-bisphosphatase: myaer102_05970.
7. D-Fructose 6-phosphate + D-Glyceraldehyde 3-phosphate <=> D-Erythrose 4-phosphate + D-Xylulose 5-phosphate (R01067, EC 2.2.1.1). Catalysed by transketolase: myaer102_45220, myaer102_45230, myaer102_48750.
8. D-Erythrose 4-phosphate + Glycerone phosphate => Sedoheptulose 1,7-bisphosphate. Sedoheptulose 1,7-bisphosphate <=> Glycerone phosphate + D-Erythrose 4-phosphate (R01829, EC 4.1.2.13). Catalysed by fructose-bisphosphate aldolase, class II: fbaA.
9. From the product of step 7: D-Erythrose 4-phosphate + D-Fructose 6-phosphate => Sedoheptulose 7-phosphate + D-Glyceraldehyde 3-phosphate. Sedoheptulose 7-phosphate + D-Glyceraldehyde 3-phosphate <=> D-Erythrose 4-phosphate + D-Fructose 6-phosphate (R08575, EC 2.2.1.2). Catalysed by transaldolase: myaer102_17720.
10. From the product of step 8: Sedoheptulose 1,7-bisphosphate => Sedoheptulose 7-phosphate. Sedoheptulose 1,7-bisphosphate + H2O <=> Sedoheptulose 7-phosphate + Orthophosphate (R01845, EC 3.1.3.11, 3.1.3.37). Catalysed by fructose-1,6-bisphosphatase II / sedoheptulose-1,7-bisphosphatase: myaer102_05970.
11. Sedoheptulose 7-phosphate + D-Glyceraldehyde 3-phosphate <=> D-Ribose 5-phosphate + D-Xylulose 5-phosphate (R01641, EC 2.2.1.1). Catalysed by transketolase: myaer102_45220, myaer102_45230, myaer102_48750.
12. D-Ribose 5-phosphate <=> D-Ribulose 5-phosphate (R01056, EC 5.3.1.6). Catalysed by ribose 5-phosphate isomerase A: rpiA (myaer102_37580).
13. From the product of step 11: D-Xylulose 5-phosphate => D-Ribulose 5-phosphate. D-Ribulose 5-phosphate <=> D-Xylulose 5-phosphate (R01529, EC 5.1.3.1). Catalysed by ribulose-phosphate 3-epimerase: rpe (myaer102_33830).
14. D-Ribulose 5-phosphate => D-Ribulose 1,5-bisphosphate. ATP + D-Ribulose 5-phosphate <=> ADP + D-Ribulose 1,5-bisphosphate (R01523, EC 2.7.1.19). Catalysed by phosphoribulokinase: prk (myaer102_13270).

## Reaction sequence 2
1. Phosphoenolpyruvate + CO2 => Oxaloacetate. Orthophosphate + Oxaloacetate <=> H2O + Phosphoenolpyruvate + CO2 (R00345, EC 4.1.1.31). Catalysed by phosphoenolpyruvate carboxylase: ppc (myaer102_13610).
2. Oxaloacetate => (S)-Malate. (S)-Malate + NAD+ <=> Oxaloacetate + NADH + H+ (R00342, EC 1.1.1.37). Catalysed by malate dehydrogenase: myaer102_43880.

## Further reactions
* Oxaloacetate => Phosphoenolpyruvate. ATP + Oxaloacetate <=> ADP + Phosphoenolpyruvate + CO2 (R00341, EC 4.1.1.49). Catalysed by phosphoenolpyruvate carboxykinase (ATP): myaer102_40870.

The pathway described above: Carbon fixation in photosynthetic organisms - Microcystis viridis
KEGG pathway mvz00710
Class: Metabolism > Energy metabolism

## Modules complete in this genome
* CAM (Crassulacean acid metabolism), dark (M00168)
* Reductive pentose phosphate cycle (Calvin cycle) (M00165)
